Organism: Oryzihumus leptocrescens. Proteins placed by automatic annotation (unreviewed entries).

Sub-pathway: heme O from protoheme
Step 1 of 1: heme o synthase (EC 2.5.1.141). Genes: ctaB (FB474_0318, A0A542ZF57), ctaB (FB474_2032, A0A542ZJV2)
  heme b + (2E,6E)-farnesyl diphosphate + H2O = Fe(II)-heme o + diphosphate [RHEA:28070]

Pathway: heme O biosynthesis (porphyrin-containing compound metabolism) in Oryzihumus leptocrescens.
